Pantothenate and CoA biosynthesis in Photobacterium phosphoreum
Subsystem of Photobacterium_phosphoreum_A12_bc58__testmultiplegenomes.RAST.fbamodel (TheMEMOLab/SalmonMicrobialGenomeAtlas_SMGA), a genome-scale metabolic model of Photobacterium phosphoreum. It holds 13 reactions and 12 genes.
The model file names no subsystems; reactions are grouped by the subsystem or pathway that their identifiers have in BiGG, VMH, KEGG or MetaCyc, so a group may be only a fragment of its pathway.

reaction | equation | compartment | EC | gene rule | PMID
rxn06023_c0: CoA:apo-[acyl-carrier-protein] pantetheinephosphotransferase | CoA + apo-ACP <=> Adenosine 3-5-bisphosphate + ACP | cytosol_0 | 2.7.8.-, 2.7.8.7 | Photobacterium_phosphoreum_A12_bc58__testmultiplegenomes.RAST.CDS.60 | -
rxn12510_c0: ATP:pantothenate 4'-phosphotransferase | ATP + PAN => ADP + H+ + 4-phosphopantothenate | cytosol_0 | 2.7.1.33 | Photobacterium_phosphoreum_A12_bc58__testmultiplegenomes.RAST.CDS.808 | -
rxn09177_c0: 4 Phosphopantothenate L cysteine ligase | CTP + L-Cysteine + 4-phosphopantothenate => PPi + CMP + 2 H+ + (R)-4'-Phosphopantothenoyl-L-cysteine | cytosol_0 | 6.3.2.5 | Photobacterium_phosphoreum_A12_bc58__testmultiplegenomes.RAST.CDS.453 or Photobacterium_phosphoreum_A12_bc58__testmultiplegenomes.RAST.CDS.454 | -
rxn02341_c0: N-[(R)-4'-Phosphopantothenoyl]-L-cysteine carboxy-lyase | H+ + (R)-4'-Phosphopantothenoyl-L-cysteine => CO2 + Phosphopantetheine | cytosol_0 | 4.1.1.36 | Photobacterium_phosphoreum_A12_bc58__testmultiplegenomes.RAST.CDS.454 or Photobacterium_phosphoreum_A12_bc58__testmultiplegenomes.RAST.CDS.453 | -
rxn02175_c0: ATP:pantetheine-4'-phosphate adenylyltransferase | ATP + Phosphopantetheine => PPi + Dephospho-CoA | cytosol_0 | 2.7.7.3 | Photobacterium_phosphoreum_A12_bc58__testmultiplegenomes.RAST.CDS.446 | -
rxn00100_c0: ATP:dephospho-CoA 3'-phosphotransferase | ATP + Dephospho-CoA => ADP + CoA + H+ | cytosol_0 | 2.7.1.24 | Photobacterium_phosphoreum_A12_bc58__testmultiplegenomes.RAST.CDS.183 | -
rxn12512_c0: 4 Phosphopantothenate L cysteine ligase | ATP + L-Cysteine + 4-phosphopantothenate => PPi + AMP + 2 H+ + (R)-4'-Phosphopantothenoyl-L-cysteine | cytosol_0 | 6.3.2.5, 6.3.2.51 | Photobacterium_phosphoreum_A12_bc58__testmultiplegenomes.RAST.CDS.454 or Photobacterium_phosphoreum_A12_bc58__testmultiplegenomes.RAST.CDS.453 | -
rxn03047_c0: ATP:pantothenate 4'-phosphotransferase | ATP + N-Pantothenoylcysteine => ADP + H+ + (R)-4'-Phosphopantothenoyl-L-cysteine | cytosol_0 | 2.7.1.33 | Photobacterium_phosphoreum_A12_bc58__testmultiplegenomes.RAST.CDS.808 | -
rxn01790_c0: Pantoate NADP plus 2 oxidoreductase | NADP + Pantoate <=> NADPH + H+ + 2-Dehydropantoate | cytosol_0 | 1.1.1.169 | Photobacterium_phosphoreum_A12_bc58__testmultiplegenomes.RAST.CDS.1383 | -
rxn00912_c0: 5 10 Methylenetetrahydrofolate 3 methyl 2 oxobutanoate hydroxymethyltransferase | H2O + 3-Methyl-2-oxobutanoate + 5-10-Methylenetetrahydrofolate <=> Tetrahydrofolate + 2-Dehydropantoate | cytosol_0 | 2.1.2.11 | Photobacterium_phosphoreum_A12_bc58__testmultiplegenomes.RAST.CDS.147 | -
rxn02128_c0: ATP:pantothenate 4'-phosphotransferase | ATP + Pantetheine => ADP + H+ + Phosphopantetheine | cytosol_0 | 2.7.1.33, 2.7.1.34 | Photobacterium_phosphoreum_A12_bc58__testmultiplegenomes.RAST.CDS.808 | -
rxn02186_c0: 2,3-Dihydroxy-3-methylbutanoate:NADP+ oxidoreductase (isomerizing) | NADPH + H+ + ALCTT <=> NADP + 2,3-Dihydroxy-isovalerate | cytosol_0 | 1.1.1.86 | Photobacterium_phosphoreum_A12_bc58__testmultiplegenomes.RAST.CDS.593 or Photobacterium_phosphoreum_A12_bc58__testmultiplegenomes.RAST.CDS.594 | -
rxn00898_c0: 2,3-Dihydroxy-3-methylbutanoate hydro-lyase | 2,3-Dihydroxy-isovalerate => H2O + 3-Methyl-2-oxobutanoate | cytosol_0 | 4.2.1.9 | Photobacterium_phosphoreum_A12_bc58__testmultiplegenomes.RAST.CDS.658 or Photobacterium_phosphoreum_A12_bc58__testmultiplegenomes.RAST.CDS.657 | -

Genes: Photobacterium_phosphoreum_A12_bc58__testmultiplegenomes.RAST.CDS.453, Photobacterium_phosphoreum_A12_bc58__testmultiplegenomes.RAST.CDS.454, Photobacterium_phosphoreum_A12_bc58__testmultiplegenomes.RAST.CDS.658, Photobacterium_phosphoreum_A12_bc58__testmultiplegenomes.RAST.CDS.657, Photobacterium_phosphoreum_A12_bc58__testmultiplegenomes.RAST.CDS.183, Photobacterium_phosphoreum_A12_bc58__testmultiplegenomes.RAST.CDS.446, Photobacterium_phosphoreum_A12_bc58__testmultiplegenomes.RAST.CDS.60, Photobacterium_phosphoreum_A12_bc58__testmultiplegenomes.RAST.CDS.808, Photobacterium_phosphoreum_A12_bc58__testmultiplegenomes.RAST.CDS.1383, Photobacterium_phosphoreum_A12_bc58__testmultiplegenomes.RAST.CDS.147, Photobacterium_phosphoreum_A12_bc58__testmultiplegenomes.RAST.CDS.593, Photobacterium_phosphoreum_A12_bc58__testmultiplegenomes.RAST.CDS.594